A KEGG organism pathway
Organism: Francisella marina (Prokaryotes > Bacteria > other Gammaproteobacteria > Francisella)
Genes are placed on KEGG's reference pathway by orthology. The organism may not use every step.

## Interactions and regulation (reference wiring, genes placed by orthology)
Key: -> activation, -| inhibition, => induced expression, =| repressed expression, --- binding, -+- dissociation, ..> indirect effect, -/- lost interaction, ... state change.
bla -| beta-Lactam antibiotics
beta-Lactam antibiotics -| F0R74_01415 [ftsI]; F0R74_07960 [tolC]/F0R74_05165 [oprM]

## Genes
F0R74_03595: glycoside hydrolase family 3 protein [K01207; EC 3.2.1.52]
F0R74_01415: penicillin-binding protein 2 [K03587; EC 3.4.16.4]
F0R74_07960: hypothetical protein [K12340]
bla (F0R74_02395): class A beta-lactamase [K17836; EC 3.5.2.6]
bla (F0R74_04295): class A beta-lactamase [K17836; EC 3.5.2.6]
F0R74_05165: TolC family protein [K18139]

The pathway described above: beta-Lactam resistance - Francisella marina
KEGG pathway fmi01501
Class: Human Diseases > Drug resistance: antimicrobial
